A KEGG organism pathway
Organism: Polaromonas vacuolata (Prokaryotes > Bacteria > Betaproteobacteria > Polaromonas)
Derived from the reference map by orthology, which does not show that the pathway is active here.

[Reactions]
* Trinitrotoluene => 4-Hydroxylamino-2,6-dinitrotoluene. Trinitrotoluene + 2 NADPH + 2 H+ <=> 4-Hydroxylamino-2,6-dinitrotoluene + 2 NADP+ + H2O (R08014, EC 1.-.-.-). Catalysed by N-ethylmaleimide reductase: nemA (HC248_00020).
* Trinitrotoluene => 4-Hydroxylamino-2,6-dinitrotoluene. Trinitrotoluene + 2 NADH + 2 H+ <=> 4-Hydroxylamino-2,6-dinitrotoluene + 2 NAD+ + H2O (R08017, EC 1.-.-.-). Catalysed by N-ethylmaleimide reductase: nemA.
* Trinitrotoluene => 2-Hydroxylamino-4,6-dinitrotoluene. Trinitrotoluene + 2 NADH + 2 H+ <=> 2-Hydroxylamino-4,6-dinitrotoluene + 2 NAD+ + H2O (R08042, EC 1.-.-.-). Catalysed by N-ethylmaleimide reductase: nemA.

Name of this pathway: Nitrotoluene degradation - Polaromonas vacuolata
KEGG pathway pvac00633
Class: Metabolism > Xenobiotics biodegradation and metabolism
